Propanoate degradation in Xanthomonas oryzae pv. oryzae PXO99A

Class: Organic acid metabolism. Proteins placed by automatic annotation (unreviewed entries).

Member: aconitate hydratase (EC 4.2.1.3); 2-methylisocitrate dehydratase (EC 4.2.1.99). Genes: acnB (PXO_00061, A0A0K0GJH6)
  citrate = D-threo-isocitrate [RHEA:10336]
  (2S,3R)-3-hydroxybutane-1,2,3-tricarboxylate = 2-methyl-cis-aconitate + H2O [RHEA:17941]
Member: methylisocitrate lyase (EC 4.1.3.30). Genes: prpB (PXO_02718, A0A0K0GQ29)
  (2S,3R)-3-hydroxybutane-1,2,3-tricarboxylate = pyruvate + succinate [RHEA:16809]
